Organism: Solanum tuberosum
Source: MapMan bin assignment (PLAZA 5.0)

Genes assigned to this bin (1):
- LOC102584183 (UPF0235 protein At5g63440)

MapMan bin: Multi-process regulation > circadian clock system > transcriptional CCA1 coregulator (CSU4)
Identifier: 27.1.2
Parent bin: Multi-process regulation > circadian clock system
